MapMan bin: DNA damage response > DNA damage sensing and signalling > DNA damage checkpoint activation > 9-1-1 DNA damage sensor complex
Species: Lactuca sativa
Database: MapMan bin assignment (PLAZA 5.0)
Identifier: 14.1.3.2
Parent bin: DNA damage response > DNA damage sensing and signalling > DNA damage checkpoint activation
Child terms with annotated genes: DNA damage response > DNA damage sensing and signalling > DNA damage checkpoint activation > 9-1-1 DNA damage sensor complex > component RAD9 (1); DNA damage response > DNA damage sensing and signalling > DNA damage checkpoint activation > 9-1-1 DNA damage sensor complex > component RAD1-LIKE (1); DNA damage response > DNA damage sensing and signalling > DNA damage checkpoint activation > 9-1-1 DNA damage sensor complex > component HUS1 (1)

DNA damage response > DNA damage sensing and signalling > DNA damage checkpoint activation > 9-1-1 DNA damage sensor complex > component RAD9 (1):
Lsat_1_v5_gn_9_124801

DNA damage response > DNA damage sensing and signalling > DNA damage checkpoint activation > 9-1-1 DNA damage sensor complex > component RAD1-LIKE (1):
- Lsat_1_v5_gn_3_19041

DNA damage response > DNA damage sensing and signalling > DNA damage checkpoint activation > 9-1-1 DNA damage sensor complex > component HUS1 (1):
Lsat_1_v5_gn_4_87520
